# Coenzyme metabolism > prenylquinone biosynthesis > solanesyl diphosphate synthase activities

Organism: Coffea canephora
Source: MapMan bin assignment (PLAZA 5.0)

Coenzyme metabolism > prenylquinone biosynthesis > solanesyl diphosphate synthase activities > solanesyl diphosphate synthase (SPS1/2) (1):
- Cc05_g10510

Coenzyme metabolism > prenylquinone biosynthesis > solanesyl diphosphate synthase activities > trans-long-chain prenyl diphosphate synthase (PPPS) (1):
Cc09_g03060

Identifier: 7.8.2
Parent bin: Coenzyme metabolism > prenylquinone biosynthesis
Child terms with annotated genes: Coenzyme metabolism > prenylquinone biosynthesis > solanesyl diphosphate synthase activities > solanesyl diphosphate synthase (SPS1/2) (1); Coenzyme metabolism > prenylquinone biosynthesis > solanesyl diphosphate synthase activities > trans-long-chain prenyl diphosphate synthase (PPPS) (1)
